Xylene degradation - Cytobacillus kochii
KEGG pathway bko00622
Organism: Cytobacillus kochii (Prokaryotes > Bacteria > Bacilli > Cytobacillus)
Projected from a reference pathway through KEGG orthologs, so not all of it need apply to this organism.
Class: Metabolism > Xenobiotics biodegradation and metabolism

Reactions:
* 2-Hydroxy-2,4-pentadienoate => 4-Hydroxy-2-oxopentanoate. 2-Hydroxy-2,4-pentadienoate + H2O <=> 4-Hydroxy-2-oxopentanoate (R02601, EC 4.2.1.80). Catalysed by 2-keto-4-pentenoate hydratase: CKF48_07565, CKF48_08570.
* 4-Hydroxy-2-oxopentanoate => Pyruvate + Acetaldehyde. Acetaldehyde + Pyruvate <=> 4-Hydroxy-2-oxopentanoate (R00750, EC 4.1.3.39). Catalysed by 4-hydroxy 2-oxovalerate aldolase: dmpG (CKF48_08550).
* Acetaldehyde <=> Acetyl-CoA. Acetaldehyde + CoA + NAD+ <=> Acetyl-CoA + NADH + H+ (R00228, EC 1.2.1.10). Catalysed by acetaldehyde dehydrogenase: CKF48_08555.
* 4-Methylcatechol => 2-Hydroxy-5-methyl-cis,cis-muconic semialdehyde. 4-Methylcatechol + Oxygen <=> 2-Hydroxy-5-methyl-cis,cis-muconic semialdehyde (R05295, EC 1.13.11.2). Catalysed by catechol 2,3-dioxygenase: CKF48_08235.
* 2-Hydroxy-5-methyl-cis,cis-muconate <=> 2-Oxo-5-methyl-cis-muconate (R05389, EC 5.3.2.6). Catalysed by 4-oxalocrotonate tautomerase: CKF48_12030.
* 2,3-Dihydroxytoluene => 2-Hydroxy-6-keto-2,4-heptadienoate. 2,3-Dihydroxytoluene + Oxygen <=> 2-Hydroxy-6-keto-2,4-heptadienoate (R04089, EC 1.13.11.2). Catalysed by catechol 2,3-dioxygenase: CKF48_08235.
